Coenzyme A biosynthesis in Thermoproteus tenax Kra 1

Class: Cofactor biosynthesis. Proteins placed by automatic annotation (unreviewed entries).

Sub-pathway: CoA from (R)-pantothenate
Step 3 of 5: phosphopantothenoylcysteine decarboxylase (EC 4.1.1.36); phosphopantothenate--cysteine ligase (CTP) (EC 6.3.2.5). Genes: dfp (TTX_0472, G4RNJ5)
  N-[(R)-4-phosphopantothenoyl]-L-cysteine + H(+) = (R)-4'-phosphopantetheine + CO2 [RHEA:16793]
  (R)-4'-phosphopantothenate + L-cysteine + CTP = N-[(R)-4-phosphopantothenoyl]-L-cysteine + CMP + diphosphate + H(+) [RHEA:19397]
Step 4 of 5: pantetheine-phosphate adenylyltransferase (EC 2.7.7.3). Genes: coaD (TTX_0829, G4RPI9)
  (R)-4'-phosphopantetheine + ATP + H(+) = 3'-dephospho-CoA + diphosphate [RHEA:19801]

Not placed at a step:
Member: 3-methyl-2-oxobutanoate hydroxymethyltransferase (EC 2.1.2.11). Genes: panB (TTX_1088, G4RJI6)
  (6R)-5,10-methylene-5,6,7,8-tetrahydrofolate + 3-methyl-2-oxobutanoate + H2O = 2-dehydropantoate + (6S)-5,6,7,8-tetrahydrofolate [RHEA:11824]
Member: 4-phosphopantoate--beta-alanine ligase (EC 6.3.2.36). Genes: TTX_1081 (G4RJI0)
  (R)-4-phosphopantoate + beta-alanine + ATP = (R)-4'-phosphopantothenate + AMP + diphosphate + H(+) [RHEA:27930]
Member: pantoate kinase (EC 2.7.1.169). Genes: TTX_1080 (G4RJH9)
  (R)-pantoate + ATP = (R)-4-phosphopantoate + ADP + H(+) [RHEA:28246]
Member: GTP-dependent dephospho-CoA kinase (EC 2.7.1.237). Genes: TTX_0546 (G4RNR7)
  3'-dephospho-CoA + GTP = GDP + CoA + H(+) [RHEA:61156]
Member: 2-dehydropantoate 2-reductase (EC 1.1.1.169). Genes: apbA (TTX_1082, G4RJI1)
  (R)-pantoate + NAD(+) = 2-dehydropantoate + NADH + H(+) [RHEA:61292]
  (R)-pantoate + NADP(+) = 2-dehydropantoate + NADPH + H(+) [RHEA:16233]
